Organism: Psilopogon haemacephalus. Proteins placed by automatic annotation (unreviewed entries).

Member: alkylglycerone-phosphate synthase (EC 2.5.1.26). Genes: Agps_2 (PSIHAE_R06576, A0A7K9BU34), Agps_0 (PSIHAE_R06573, A0A7K9BUQ6), Agps_1 (PSIHAE_R06575, A0A7K9BVV2)
  a long chain fatty alcohol + a 1-acylglycerone 3-phosphate = a 1-O-alkylglycerone 3-phosphate + a long-chain fatty acid + H(+) [RHEA:36171]

Pathway: ether lipid biosynthesis (glycerolipid metabolism) in Psilopogon haemacephalus.
